S-adenosyl-L-methionine biosynthesis in Pseudoxanthomonas taiwanensis J19

Class: Amino-acid biosynthesis. Proteins placed by automatic annotation (unreviewed entries).

Sub-pathway: S-adenosyl-L-methionine from L-methionine
Step 1 of 1: methionine adenosyltransferase (EC 2.5.1.6). Genes: metK (L613_001500000090, A0A562E1L0)
  L-methionine + ATP + H2O = S-adenosyl-L-methionine + phosphate + diphosphate [RHEA:21080]
